Vesicle trafficking > exocytic trafficking > secretory vesicle trafficking > ECHIDNA-YIP trafficking complex
Cenchrus purpureus, MapMan bin assignment (PLAZA 5.0)

Identifier: 22.5.3.2
Parent bin: Vesicle trafficking > exocytic trafficking > secretory vesicle trafficking
Child terms with annotated genes: Vesicle trafficking > exocytic trafficking > secretory vesicle trafficking > ECHIDNA-YIP trafficking complex > component ECHIDNA (4); Vesicle trafficking > exocytic trafficking > secretory vesicle trafficking > ECHIDNA-YIP trafficking complex > component YIP4 (4); Vesicle trafficking > exocytic trafficking > secretory vesicle trafficking > ECHIDNA-YIP trafficking complex > component YIP5 (2)

Vesicle trafficking > exocytic trafficking > secretory vesicle trafficking > ECHIDNA-YIP trafficking complex > component ECHIDNA (4):
GWHGAORA042233 GWHGAORA064501 GWHGAORA032778 GWHGAORA039317

Vesicle trafficking > exocytic trafficking > secretory vesicle trafficking > ECHIDNA-YIP trafficking complex > component YIP4 (4):
GWHGAORA045562, GWHGAORA030798, GWHGAORA038064, GWHGAORA003117

Vesicle trafficking > exocytic trafficking > secretory vesicle trafficking > ECHIDNA-YIP trafficking complex > component YIP5 (2):
GWHGAORA032457 GWHGAORA043914
